Biosynthesis of various antibiotics - Actinosynnema mirum
KEGG pathway ami00998
Organism: Actinosynnema mirum (Prokaryotes > Bacteria > Actinomycetota > Actinosynnema)
Projected from a reference pathway through KEGG orthologs, so not all of it need apply to this organism.
Class: Metabolism > Biosynthesis of other secondary metabolites

## Reactions
- Anthraniloyl-CoA => 2-Methylquinolin-4-ol. Anthraniloyl-CoA + 2 Malonyl-CoA <=> 2-Methylquinolin-4-ol + 3 CO2 + 3 CoA (R12049, EC 2.3.1.-). Catalysed by acyl carrier protein: Amir_1325, Amir_2495, Amir_4651, Amir_4861.
- L-Aspartate => (2S)-2-Nitrobutanedioate. L-Aspartate + 3 NADPH + 3 H+ + 3 Oxygen <=> (2S)-2-Nitrobutanedioate + 3 NADP+ + 4 H2O (R12907, EC 1.14.13.248). Catalysed by L-aspartate N-monooxygenase (nitrosuccinate-forming): Amir_4655.
- (2S)-2-Nitrobutanedioate => Nitrite. (2S)-2-Nitrobutanedioate <=> Fumarate + Nitrite (R12947, EC 4.3.99.5). Catalysed by nitrosuccinate lyase: Amir_4654.

## Compounds on the reference map, across all species
ATP; Pyruvate; Acetyl-CoA; L-Glutamate; 2-Oxoglutarate; Oxaloacetate; L-Aspartate; FMN; L-Arginine; L-Serine; Phosphoenolpyruvate; L-Ornithine; L-Tyrosine; Malonyl-CoA; D-Fructose 6-phosphate; Nitrite; D-Glucose 6-phosphate; Anthranilate; Isopentenyl diphosphate; 3-Phospho-D-glycerate; Chorismate; Prephenate; D-Erythrose 4-phosphate; Geranylgeranyl diphosphate; L-Aspartate 4-semialdehyde; trans,trans-Farnesyl diphosphate; O-Acetyl-L-serine; O-Phospho-L-serine; 3-(4-Hydroxyphenyl)pyruvate; Puromycin; Pentalenene; Anthraniloyl-CoA; 3-Phosphonopyruvate; Phosphonoacetaldehyde; L-2,3-Diaminopropanoate; N(omega)-Hydroxyarginine; 2-Hydroxyethylphosphonate; (S)-2-Hydroxypropylphosphonate; Fosfomycin; 3'-Keto-3'-deoxy-ATP; 3'-Keto-3'-deoxy-AMP; 3'-Amino-3'-deoxy-AMP; N6,N6,O-Tridemethylpuromycin-5'-phosphate; N-Acetyl-N6,N6,O-tridemethylpuromycin-5'-phosphate; N-Acetyl-N6,O-didemethylpuromycin-5'-phosphate; N-Acetyl-O-demethylpuromycin-5'-phosphate; N-Acetyl-O-demethylpuromycin; N-Acetylpuromycin; Hydroxyurea; Cycloserine; Fumagillin; Aurachin D; 3-Amino-4-hydroxybenzoate; Kanosamine; Kanosamine 6-phosphate; Terpentetriene; Terpentedienyl diphosphate; Pentalen-13-al; Pentalenolactone F; Pentalenolactone D; 1-Deoxy-11-oxopentalenate; Neopentalenolactone D; 1-Deoxy-11beta-hydroxypentalenate; 1-Deoxypentalenate; Pentalenate; Pentalenolactone; O-Ureido-L-serine; O-Ureido-D-serine; 3-Dehydro-D-glucose 6-phosphate; L-Dihydroanticapsin; L-Anticapsin; Bacilysin; 3-[(4R)-4-Hydroxycyclohexa-1,5-dien-1-yl]-2-oxopropanoate; N3-Fumaroyl-L-2,3-diaminopropanoate; Dapdiamide A; Dapdiamide B; Dapdiamide C; 3-{[(2E)-4-Amino-4-oxobut-2-enoyl]amino}-L-alanine; 3-[(1E,4R)-4-Hydroxycyclohex-2-en-1-ylidene]-2-oxopropanoate; (3E)-3-[(1R,5R,6S)-5-Hydroxy-7-oxabicyclo[4.1.0]heptan-2-ylidene]-2-oxopropanoate; 3-[(1R,2S,5R,6S)-5-Hydroxy-7-oxabicyclo[4.1.0]heptan-2-yl]-2-oxopropanoate; Terpentecin; Aurachin B; 4-Hydroxy-2-methyl-3-oxo-4-[(2E,6E)-farnesyl]-3,4-dihydroquinoline 1-oxide; Aurachin C; N-[(2S)-2-Amino-2-carboxyethyl]-L-glutamate; 8-Amino-8-demethylriboflavin; Roseoflavin; 8-Demethyl-8-(methylamino)riboflavin; 8-Demethyl-8-formylriboflavin 5'-phosphate; 8-Carboxy-8-demethylriboflavin 5'-phosphate; 8-Amino-8-demethylriboflavin 5'-phosphate; 2-Methylquinolin-4-ol; Aurachin B epoxide; Aurachin A; Cytidine 5'-{[hydroxy(2-hydroxyethyl)phosphonoyl]phosphate}; Cytidine 5'-({hydroxy[(S)-2-hydroxypropyl]phosphonoyl}phosphate); (2S)-2-Nitrobutanedioate; Cremeomycin; 3-Amino-2-hydroxy-4-methoxybenzoate; 3-Amino-2,4-dihydroxybenzoate; (+)-exo-beta-Bergamotene; Fumagillol; 5-Dehydrofumagillol; 5-Dehydro-6-demethoxyfumagillol; 5-Dehydro-6-demethoxy-6-hydroxyfumagillol; Prefumagillin; Dodecapentaenoyl-[acyl-carrier protein]

## Drugs
- Puromycin (USAN)

## Related pathways
- Glycolysis / Gluconeogenesis; Citrate cycle (TCA cycle); Pentose phosphate pathway; Arginine biosynthesis; Alanine, aspartate and glutamate metabolism; Glycine, serine and threonine metabolism; Phenylalanine, tyrosine and tryptophan biosynthesis; Terpenoid backbone biosynthesis
